Integrated stress response (ISR) signaling pathway - Leptospira milleri
KEGG pathway lmil04156
Organism: Leptospira milleri (Prokaryotes > Bacteria > Spirochaetota > Leptospira)
The steps and any description are KEGG's general ones. This genome's genes are matched to them by orthology.
Only part of this genome's gene assignments is listed here.
Class: Cellular Processes > Cell growth and death

## Genes
- dnaK (AB3N58_15655): molecular chaperone DnaK [K04043]
- groL (AB3N58_10925): chaperonin GroEL [K04077; EC 5.6.1.7]
- htpG (AB3N58_16165): molecular chaperone HtpG [K04079]
